Protein sumoylation in Macrostomum lignano

Class: Protein modification. Proteins placed by automatic annotation (unreviewed entries).

Other members. Genes: A0A1I8G393, A0A1I8G3V7, A0A1I8GKK6, A0A1I8GQY1, A0A1I8GVV5, A0A1I8H295, A0A1I8H7T3, A0A1I8H8Q9, A0A1I8HHT7, A0A1I8HIC7, A0A1I8IKY8, A0A1I8IPQ1, A0A1I8J766, A0A1I8J778, A0A1I8JM21, BOX15_Mlig018073g1 (A0A267DPX4), BOX15_Mlig033988g1 (A0A267DS34), BOX15_Mlig000797g3 (A0A267DT38), BOX15_Mlig024529g2 (A0A267DX57), BOX15_Mlig000797g1 (A0A267E6D8), BOX15_Mlig001220g1 (A0A267EDP0), BOX15_Mlig030818g1 (A0A267ERY8), BOX15_Mlig024529g1 (A0A267FAJ7), BOX15_Mlig021062g1 (A0A267G2P4), BOX15_Mlig011046g1 (A0A267G3W3), BOX15_Mlig022211g1 (A0A267GEZ1), BOX15_Mlig012589g1 (A0A267GJN6), BOX15_Mlig006377g1 (A0A267GLH1), BOX15_Mlig032030g1 (A0A267GRG5), BOX15_Mlig018355g1 (A0A267GRK5), BOX15_Mlig032597g1 (A0A267GVZ4), BOX15_Mlig005440g2 (A0A267GY09), BOX15_Mlig005440g1 (A0A267GY41)
